Pathway: Valine, leucine and isoleucine degradation - Mixta intestinalis
KEGG pathway mint00280
Organism: Mixta intestinalis (Prokaryotes > Bacteria > Enterobacteria > Mixta)
Projected from a reference pathway through KEGG orthologs, so not all of it need apply to this organism.
Class: Metabolism > Amino acid metabolism

[Reactions]
- L-Leucine <=> 4-Methyl-2-oxopentanoate. L-Leucine + 2-Oxoglutarate <=> 4-Methyl-2-oxopentanoate + L-Glutamate (R01090, EC 2.6.1.42). Catalysed by branched-chain amino acid aminotransferase: ilvE (C7M51_03229).
- Enzyme N6-(dihydrolipoyl)lysine => Enzyme N6-(lipoyl)lysine. Enzyme N6-(dihydrolipoyl)lysine + NAD+ <=> Enzyme N6-(lipoyl)lysine + NADH + H+ (R07618, EC 1.8.1.4). Catalysed by dihydrolipoyl dehydrogenase: lpdA (C7M51_00052).
- 2-Methylbut-2-enoyl-CoA => (2S,3S)-3-Hydroxy-2-methylbutanoyl-CoA. (2S,3S)-3-Hydroxy-2-methylbutanoyl-CoA <=> 2-Methylbut-2-enoyl-CoA + H2O (R04204, EC 4.2.1.17). Catalysed by 3-hydroxyacyl-CoA dehydrogenase / enoyl-CoA hydratase / 3-hydroxybutyryl-CoA epimerase: fadJ (C7M51_02147); 3-hydroxyacyl-CoA dehydrogenase / enoyl-CoA hydratase / 3-hydroxybutyryl-CoA epimerase / enoyl-CoA isomerase: fadB (C7M51_03157).
- (2S,3S)-3-Hydroxy-2-methylbutanoyl-CoA <=> 2-Methylacetoacetyl-CoA. (2S,3S)-3-Hydroxy-2-methylbutanoyl-CoA + NAD+ <=> 2-Methylacetoacetyl-CoA + NADH + H+ (R04203, EC 1.1.1.35). Catalysed by 3-hydroxyacyl-CoA dehydrogenase / enoyl-CoA hydratase / 3-hydroxybutyryl-CoA epimerase: fadJ; 3-hydroxyacyl-CoA dehydrogenase / enoyl-CoA hydratase / 3-hydroxybutyryl-CoA epimerase / enoyl-CoA isomerase: fadB.
- 2-Methylacetoacetyl-CoA => Propanoyl-CoA + Acetyl-CoA. Propanoyl-CoA + Acetyl-CoA <=> CoA + 2-Methylacetoacetyl-CoA (R00927, EC 2.3.1.16). Catalysed by acetyl-CoA acyltransferase: fadA (C7M51_03158), fadI (C7M51_02148).
- Acetyl-CoA <=> Acetoacetyl-CoA. 2 Acetyl-CoA <=> CoA + Acetoacetyl-CoA (R00238, EC 2.3.1.16). Catalysed by acetyl-CoA acyltransferase: fadA, fadI.
- 2-Methylprop-2-enoyl-CoA => (S)-3-Hydroxyisobutyryl-CoA. 2-Methylprop-2-enoyl-CoA + H2O <=> (S)-3-Hydroxyisobutyryl-CoA (R04224, EC 4.2.1.17). Catalysed by 3-hydroxyacyl-CoA dehydrogenase / enoyl-CoA hydratase / 3-hydroxybutyryl-CoA epimerase: fadJ; 3-hydroxyacyl-CoA dehydrogenase / enoyl-CoA hydratase / 3-hydroxybutyryl-CoA epimerase / enoyl-CoA isomerase: fadB.
- (S)-3-Hydroxyisobutyrate <=> (S)-Methylmalonate semialdehyde. (S)-3-Hydroxyisobutyrate + NAD+ <=> (S)-Methylmalonate semialdehyde + NADH + H+ (R05066, EC 1.1.1.31). Catalysed by 3-hydroxyisobutyrate dehydrogenase: hgd (C7M51_01317).
- 3-Methylcrotonyl-CoA <=> 3-Hydroxyisovaleryl-CoA. 3-Hydroxyisovaleryl-CoA <=> 3-Methylcrotonyl-CoA + H2O (R04137, EC 4.2.1.17). Catalysed by 3-hydroxyacyl-CoA dehydrogenase / enoyl-CoA hydratase / 3-hydroxybutyryl-CoA epimerase: fadJ; 3-hydroxyacyl-CoA dehydrogenase / enoyl-CoA hydratase / 3-hydroxybutyryl-CoA epimerase / enoyl-CoA isomerase: fadB.
- L-Valine <=> 3-Methyl-2-oxobutanoic acid. L-Valine + 2-Oxoglutarate <=> 3-Methyl-2-oxobutanoic acid + L-Glutamate (R01214, EC 2.6.1.42). Catalysed by branched-chain amino acid aminotransferase: ilvE.
- 2-Methyl-3-oxopropanoate => Propanoyl-CoA. 2-Methyl-3-oxopropanoate + CoA + NAD+ <=> Propanoyl-CoA + CO2 + NADH + H+ (R00922, EC 1.2.1.27). Catalysed by malonate-semialdehyde dehydrogenase (acetylating) / methylmalonate-semialdehyde dehydrogenase: bauC (C7M51_01803).
- L-Isoleucine <=> (S)-3-Methyl-2-oxopentanoic acid. L-Isoleucine + 2-Oxoglutarate <=> (S)-3-Methyl-2-oxopentanoic acid + L-Glutamate (R02199, EC 2.6.1.42). Catalysed by branched-chain amino acid aminotransferase: ilvE.
